Mannose type O-glycan biosynthesis - Dehalogenimonas formicexedens
KEGG pathway dfo00515
Organism: Dehalogenimonas formicexedens (Prokaryotes > Bacteria > Chloroflexota > Dehalogenimonas)
Derived from the reference map by orthology, which does not show that the pathway is active here.
Class: Metabolism > Glycan biosynthesis and metabolism

[Reactions]
* Dolichyl phosphate D-mannose + [Protein]-L-serine => (Man)1 (Ser/Thr)1. Dolichyl phosphate D-mannose + [Protein]-L-serine <=> Dolichyl phosphate + G13027 (R07620, EC 2.4.1.109). Catalysed by dolichyl-phosphate-mannose-protein mannosyltransferase: Dform_01291, Dform_01583.
